A KEGG organism pathway
Organism: Salicibibacter kimchii (Prokaryotes > Bacteria > Bacilli > Salicibibacter)
The steps and any description are KEGG's general ones. This genome's genes are matched to them by orthology.
Only part of this genome's gene assignments is listed here.

[Reaction sequence 1 (genes listed for only part of it)]
(1) Palmitoyl-CoA => trans-Hexadec-2-enoyl-CoA. Palmitoyl-CoA + FAD <=> trans-Hexadec-2-enoyl-CoA + FADH2 (R01279, EC 1.3.8.7). Catalysed by acyl-CoA dehydrogenase: DT065_03440, DT065_03565, DT065_03730, DT065_04450, DT065_04565, DT065_04575, DT065_04695, DT065_04725, DT065_13205, DT065_16680.
(2) trans-Hexadec-2-enoyl-CoA <=> (S)-3-Hydroxyhexadecanoyl-CoA. (S)-3-Hydroxyhexadecanoyl-CoA <=> trans-Hexadec-2-enoyl-CoA + H2O (R04738, EC 4.2.1.17). Catalysed by enoyl-CoA hydratase: DT065_15400.
(3) (S)-3-Hydroxyhexadecanoyl-CoA <=> 3-Oxopalmitoyl-CoA. (S)-3-Hydroxyhexadecanoyl-CoA + NAD+ <=> 3-Oxopalmitoyl-CoA + NADH + H+ (R04737, EC 1.1.1.35). Catalysed by 3-hydroxyacyl-CoA dehydrogenase: DT065_09335.
(4) 3-Oxopalmitoyl-CoA <=> Tetradecanoyl-CoA + Acetyl-CoA. Tetradecanoyl-CoA + Acetyl-CoA <=> CoA + 3-Oxopalmitoyl-CoA (R03991, EC 2.3.1.16). Catalysed by acetyl-CoA acyltransferase: DT065_09330, DT065_13220, DT065_16670.
(5) Tetradecanoyl-CoA => trans-Tetradec-2-enoyl-CoA. Tetradecanoyl-CoA + FAD <=> trans-Tetradec-2-enoyl-CoA + FADH2 (R03990, EC 1.3.8.7). Catalysed by acyl-CoA dehydrogenase: DT065_03440, DT065_03565, DT065_03730, DT065_04450, DT065_04565, DT065_04575, DT065_04695, DT065_04725, DT065_13205, DT065_16680.
(6) trans-Tetradec-2-enoyl-CoA <=> (S)-3-Hydroxytetradecanoyl-CoA. (S)-3-Hydroxytetradecanoyl-CoA <=> trans-Tetradec-2-enoyl-CoA + H2O (R04740, EC 4.2.1.17). Catalysed by enoyl-CoA hydratase: DT065_15400.
(7) (S)-3-Hydroxytetradecanoyl-CoA <=> 3-Oxotetradecanoyl-CoA. (S)-3-Hydroxytetradecanoyl-CoA + NAD+ <=> 3-Oxotetradecanoyl-CoA + NADH (R04739, EC 1.1.1.35). Catalysed by 3-hydroxyacyl-CoA dehydrogenase: DT065_09335.
(8) 3-Oxotetradecanoyl-CoA <=> Lauroyl-CoA + Acetyl-CoA. Lauroyl-CoA + Acetyl-CoA <=> CoA + 3-Oxotetradecanoyl-CoA (R03858, EC 2.3.1.16). Catalysed by acetyl-CoA acyltransferase: DT065_09330, DT065_13220, DT065_16670.
(9) Lauroyl-CoA => 2-trans-Dodecenoyl-CoA. Lauroyl-CoA + FAD <=> 2-trans-Dodecenoyl-CoA + FADH2 (R03857, EC 1.3.8.7). Catalysed by acyl-CoA dehydrogenase: DT065_03440, DT065_03565, DT065_03730, DT065_04450, DT065_04565, DT065_04575, DT065_04695, DT065_04725, DT065_13205, DT065_16680.
(10) 2-trans-Dodecenoyl-CoA <=> (S)-3-Hydroxydodecanoyl-CoA. (S)-3-Hydroxydodecanoyl-CoA <=> 2-trans-Dodecenoyl-CoA + H2O (R04170, EC 4.2.1.17). Catalysed by enoyl-CoA hydratase: DT065_15400.
(11) (S)-3-Hydroxydodecanoyl-CoA <=> 3-Oxododecanoyl-CoA. (S)-3-Hydroxydodecanoyl-CoA + NAD+ <=> 3-Oxododecanoyl-CoA + NADH + H+ (R04741, EC 1.1.1.35). Catalysed by 3-hydroxyacyl-CoA dehydrogenase: DT065_09335.
(12) 3-Oxododecanoyl-CoA <=> Decanoyl-CoA + Acetyl-CoA. Decanoyl-CoA + Acetyl-CoA <=> CoA + 3-Oxododecanoyl-CoA (R04742, EC 2.3.1.16). Catalysed by acetyl-CoA acyltransferase: DT065_09330, DT065_13220, DT065_16670.
(13) Decanoyl-CoA => trans-Dec-2-enoyl-CoA. Decanoyl-CoA + FAD <=> trans-Dec-2-enoyl-CoA + FADH2 (R04754, EC 1.3.8.7). Catalysed by acyl-CoA dehydrogenase: DT065_03440, DT065_03565, DT065_03730, DT065_04450, DT065_04565, DT065_04575, DT065_04695, DT065_04725, DT065_13205, DT065_16680.
(14) trans-Dec-2-enoyl-CoA <=> (S)-Hydroxydecanoyl-CoA. (S)-Hydroxydecanoyl-CoA <=> trans-Dec-2-enoyl-CoA + H2O (R04744, EC 4.2.1.17). Catalysed by enoyl-CoA hydratase: DT065_15400.
(15) (S)-Hydroxydecanoyl-CoA <=> 3-Oxodecanoyl-CoA. (S)-Hydroxydecanoyl-CoA + NAD+ <=> 3-Oxodecanoyl-CoA + NADH + H+ (R04743, EC 1.1.1.35). Catalysed by 3-hydroxyacyl-CoA dehydrogenase: DT065_09335.
(16) 3-Oxodecanoyl-CoA <=> Octanoyl-CoA + Acetyl-CoA. Octanoyl-CoA + Acetyl-CoA <=> CoA + 3-Oxodecanoyl-CoA (R03778, EC 2.3.1.16). Catalysed by acetyl-CoA acyltransferase: DT065_09330, DT065_13220, DT065_16670.
(17) Octanoyl-CoA => trans-Oct-2-enoyl-CoA. Octanoyl-CoA + FAD <=> trans-Oct-2-enoyl-CoA + FADH2 (R03777, EC 1.3.8.7). Catalysed by acyl-CoA dehydrogenase: DT065_03440, DT065_03565, DT065_03730, DT065_04450, DT065_04565, DT065_04575, DT065_04695, DT065_04725, DT065_13205, DT065_16680.
(18) trans-Oct-2-enoyl-CoA <=> (S)-3-Hydroxyoctanoyl-CoA. (S)-3-Hydroxyoctanoyl-CoA <=> trans-Oct-2-enoyl-CoA + H2O (R04746, EC 4.2.1.17). Catalysed by enoyl-CoA hydratase: DT065_15400.
(19) (S)-3-Hydroxyoctanoyl-CoA <=> 3-Oxooctanoyl-CoA. (S)-3-Hydroxyoctanoyl-CoA + NAD+ <=> 3-Oxooctanoyl-CoA + NADH + H+ (R04745, EC 1.1.1.35). Catalysed by 3-hydroxyacyl-CoA dehydrogenase: DT065_09335.
(20) 3-Oxooctanoyl-CoA <=> Hexanoyl-CoA + Acetyl-CoA. Hexanoyl-CoA + Acetyl-CoA <=> CoA + 3-Oxooctanoyl-CoA (R04747, EC 2.3.1.16). Catalysed by acetyl-CoA acyltransferase: DT065_09330, DT065_13220, DT065_16670.
(21) Hexanoyl-CoA => trans-Hex-2-enoyl-CoA. Hexanoyl-CoA + FAD <=> trans-Hex-2-enoyl-CoA + FADH2 (R04751, EC 1.3.8.1, 1.3.8.7). Catalysed by butyryl-CoA dehydrogenase: DT065_10500, DT065_12640; acyl-CoA dehydrogenase: DT065_03440, DT065_03565, DT065_03730, DT065_04450, DT065_04565, DT065_04575, DT065_04695, DT065_04725, DT065_13205, DT065_16680.
(22) trans-Hex-2-enoyl-CoA <=> (S)-Hydroxyhexanoyl-CoA. Reaction R04749.
(23) (S)-Hydroxyhexanoyl-CoA <=> 3-Oxohexanoyl-CoA. (S)-Hydroxyhexanoyl-CoA + NAD+ <=> 3-Oxohexanoyl-CoA + NADH + H+ (R04748, EC 1.1.1.35). Catalysed by 3-hydroxyacyl-CoA dehydrogenase: DT065_09335.
(24) 3-Oxohexanoyl-CoA <=> Butanoyl-CoA + Acetyl-CoA. Acetyl-CoA + Butanoyl-CoA <=> CoA + 3-Oxohexanoyl-CoA (R01177, EC 2.3.1.16, 2.3.1.9). Catalysed by acetyl-CoA C-acetyltransferase: DT065_03355, DT065_03605, DT065_04005, DT065_04570, DT065_04730, DT065_10505; acetyl-CoA acyltransferase: DT065_09330, DT065_13220, DT065_16670.
(25) Butanoyl-CoA => Crotonoyl-CoA. Butanoyl-CoA + FAD <=> FADH2 + Crotonoyl-CoA (R01175, EC 1.3.8.1, 1.3.8.7). Catalysed by butyryl-CoA dehydrogenase: DT065_10500, DT065_12640; acyl-CoA dehydrogenase: DT065_03440, DT065_03565, DT065_03730, DT065_04450, DT065_04565, DT065_04575, DT065_04695, DT065_04725, DT065_13205, DT065_16680.
(26) Crotonoyl-CoA <=> (S)-3-Hydroxybutanoyl-CoA. (S)-3-Hydroxybutanoyl-CoA <=> Crotonoyl-CoA + H2O (R03026, EC 4.2.1.17). Catalysed by enoyl-CoA hydratase: DT065_15400.
(27) (S)-3-Hydroxybutanoyl-CoA <=> Acetoacetyl-CoA. (S)-3-Hydroxybutanoyl-CoA + NAD+ <=> Acetoacetyl-CoA + NADH + H+ (R01975, EC 1.1.1.35). Catalysed by 3-hydroxyacyl-CoA dehydrogenase: DT065_09335.
(28) Acetoacetyl-CoA <=> Acetyl-CoA. 2 Acetyl-CoA <=> CoA + Acetoacetyl-CoA (R00238, EC 2.3.1.16, 2.3.1.9). Catalysed by acetyl-CoA C-acetyltransferase: DT065_03355, DT065_03605, DT065_04005, DT065_04570, DT065_04730, DT065_10505; acetyl-CoA acyltransferase: DT065_09330, DT065_13220, DT065_16670.

[Further reactions]
* Hexadecanoic acid <=> Palmitoyl-CoA. ATP + Hexadecanoic acid + CoA <=> AMP + Palmitoyl-CoA + Diphosphate (R01280, EC 6.2.1.3). Catalysed by long-chain-fatty-acid---CoA ligase: DT065_03370, DT065_03530, DT065_04445, DT065_04465, DT065_04525, DT065_04580, DT065_04610, DT065_04650, DT065_04765, DT065_07215, DT065_13195, DT065_13240.
* Primary alcohol <=> Aldehyde. Primary alcohol + NAD+ <=> Aldehyde + NADH + H+ (R00623, EC 1.1.1.1). Catalysed by S-(hydroxymethyl)glutathione dehydrogenase / alcohol dehydrogenase: DT065_13325; alcohol dehydrogenase, propanol-preferring: DT065_03650.
* Aldehyde <=> Fatty acid. Aldehyde + NAD+ + H2O <=> Fatty acid + NADH + H+ (R00631, EC 1.2.1.3). Catalysed by aldehyde dehydrogenase (NAD+): DT065_06055, DT065_14125, DT065_14460.

The pathway described above: Fatty acid degradation - Salicibibacter kimchii
KEGG pathway rue00071
Class: Metabolism > Lipid metabolism

[Modules complete in this genome]
* beta-Oxidation, acyl-CoA synthesis (M00086)
* beta-Oxidation (M00087)
